Coenzyme M biosynthesis in Methanofollis liminatans DSM 4140

Class: Cofactor biosynthesis. Proteins placed by automatic annotation (unreviewed entries).

Member: cysteate synthase (EC 2.5.1.76). Genes: Metli_0036 (J0S666)
  O-phospho-L-serine + sulfite + H(+) = L-cysteate + phosphate [RHEA:26486]
